(R)-pantothenate biosynthesis in Marinobacter adhaerens

Class: Cofactor biosynthesis. Proteins placed by automatic annotation (unreviewed entries).

Sub-pathway: (R)-pantoate from 3-methyl-2-oxobutanoate
Step 1 of 2: 3-methyl-2-oxobutanoate hydroxymethyltransferase (EC 2.1.2.11). Genes: panB (HLV39_02265, A0A851HMS3), panB (HLV39_02355, A0A851HWH1), panB (HLV39_15545, A0A851HYX8)
  (6R)-5,10-methylene-5,6,7,8-tetrahydrofolate + 3-methyl-2-oxobutanoate + H2O = 2-dehydropantoate + (6S)-5,6,7,8-tetrahydrofolate [RHEA:11824]
Step 2 of 2: 2-dehydropantoate 2-reductase (EC 1.1.1.169). Genes: HLV39_04960 (A0A851HMX8), HLV39_05485 (A0A851HN97), HLV39_10155 (A0A851I106)
  (R)-pantoate + NADP(+) = 2-dehydropantoate + NADPH + H(+) [RHEA:16233]

Sub-pathway: (R)-pantothenate from (R)-pantoate and beta-alanine
Step 1 of 1: pantoate--beta-alanine ligase (AMP-forming) (EC 6.3.2.1). Genes: panC (HLV39_15540, A0A851I1E0)
  (R)-pantoate + beta-alanine + ATP = (R)-pantothenate + AMP + diphosphate + H(+) [RHEA:10912]
